# RNA processing > RNA modification > tRNA maturation > tRNA methylation > tRNA guanine-methyltransferase (TRM10)

Organism: Lotus japonicus
Source: MapMan bin assignment (MapMan store resource 543)

Genes assigned to this bin (1):
- lotjagi6g1v0282500

Identifier: 16.2.4.12.11
Parent bin: RNA processing > RNA modification > tRNA maturation > tRNA methylation
